Organism: Pichia membranifaciens NRRL Y-2026. Proteins placed by automatic annotation (unreviewed entries).

Other members. Genes: PICMEDRAFT_72517 (A0A1E3NK02), PICMEDRAFT_72667 (A0A1E3NKG5)

Pathway: protein neddylation (protein modification) in Pichia membranifaciens NRRL Y-2026.
